EMBL GEMs Actinoplanes awajinensis subsp mycoplanecinus NRRL B 16712: Nitrogen metabolism
Organism: Actinoplanes awajinensis subsp mycoplanecinus NRRL B 16712
11 reactions and 10 genes.
The model file names no subsystems; reactions are grouped by the subsystem or pathway that their identifiers have in BiGG, VMH, KEGG or MetaCyc, so a group may be only a fragment of its pathway.

- Agmatine + H2O -> H+ + Ammonium + N-Carbamoylputrescine in the cytosol. Agmatine deaminase (EC 3.5.3.12), no gene assigned.
- 2 H+ + 2 H2O + N-Carbamoylputrescine -> Bicarbonate + Ammonium + Putrescine in the cytosol. N-carbamoylputrescine amidohydrolase, encoded by WP_067696354.1.
- Allantoin + H2O -> Allantoate + H+ in the cytosol. Allantoinase (EC 3.5.2.5), encoded by WP_067693020.1 or WP_083972459.1.
- ATP + CO2 + Ammonium <-> ADP + Carbamoyl phosphate + 2 H+ in the cytosol. Carbamate kinase (EC 2.7.2.2), encoded by WP_067699232.1.
- CO2 + 5,10-Methylenetetrahydrofolate + Nicotinamide adenine dinucleotide - reduced + Ammonium -> Glycine + Nicotinamide adenine dinucleotide + 5,6,7,8-Tetrahydrofolate in the cytosol. GLYCL 2 (EC 2.1.2.10), encoded by WP_067692409.1.
- CO2 + H2O <-> Carbonic acid in the cytosol. Carboxylic acid dissociation, encoded by WP_067683750.1 or WP_067684416.1.
- Nicotinamide adenine dinucleotide - reduced + 2 Nitric oxide + 2 O2 -> H+ + Nicotinamide adenine dinucleotide + 2 Nitrate in the cytosol. Nitric oxide dioxygenase (EC 1.14.12.17), encoded by WP_067705840.1.
- 2 H+ + Nitrate + 2 Reduced ferredoxin -> H2O + Nitrite + 2 Oxidized ferredoxin in the cytosol. Ferredoxin-nitrate reductase (EC 1.7.7.2), encoded by WP_067690657.1.
- Nicotinamide adenine dinucleotide phosphate - reduced + 2 Nitric oxide + 2 O2 -> H+ + Nicotinamide adenine dinucleotide phosphate + 2 Nitrate in the cytosol. Nitric oxide dioxygenase (EC 1.14.12.17), encoded by WP_067705840.1.
- Menaquinol 8 [cytosol] + 2 Nitric oxide [periplasm] -> Menaquinone 8 [cytosol] + H2O [periplasm] + Nitrous oxide [periplasm]. Nitric Oxide reductase (cytochrome b) periplasmic, encoded by WP_067684973.1.
- 2 H+ + H2O + (-)-Ureidoglycolate -> CO2 + Glyoxylate + 2 Ammonium in the cytosol. Ureidoglycolate hydrolase (EC 3.5.3.19), no gene assigned.

Genes: WP_067693020.1, WP_083972459.1, WP_067699232.1, WP_067696354.1, WP_067692409.1, WP_067683750.1, WP_067684416.1, WP_067690657.1, WP_067705840.1, WP_067684973.1